Purine catabolism in Fusobacterium nucleatum subsp animalis ATCC 51191
Subsystem of AGORA2 Fusobacterium nucleatum subsp animalis ATCC 51191, a genome-scale metabolic model of Fusobacterium nucleatum subsp animalis ATCC 51191, version 2.01. It holds 7 reactions and 3 genes.

reaction | equation | compartment | EC | gene rule | PMID
5AIZCDC: 5aizc decarboxylase | 5-amino-1-(5-phospho-D-ribosyl)imidazole-4-carboxylate + H+ -> 5-amino-1-(5-phospho-D-ribosyl)imidazole + CO2 | cytosol | 4.1.1.21 | (unknown gene and Fusobacterium_nucleatum_subsp_animalis_ATCC_51191.fna.RAST.CDS.421) or Fusobacterium_nucleatum_subsp_animalis_ATCC_51191.fna.RAST.CDS.421 | -
PUNP2: Purine-Nucleoside Phosphorylase (Deoxyadenosine) | 2-deoxyadenosine + phosphate <-> 2-Deoxy-D-ribose 1-phosphate + Adenine | cytosol | 2.4.2.1 | Fusobacterium_nucleatum_subsp_animalis_ATCC_51191.fna.RAST.CDS.2678 | -
PUNP4: Purine-Nucleoside Phosphorylase (Deoxyguanosine) | Deoxyguanosine + phosphate <-> 2-Deoxy-D-ribose 1-phosphate + Guanine | cytosol | 2.4.2.1, 2.4.2.4 | Fusobacterium_nucleatum_subsp_animalis_ATCC_51191.fna.RAST.CDS.2678 | -
PUNP6: Purine-Nucleoside Phosphorylase (Deoxyinosine) | Deoxyinosine + phosphate <-> 2-Deoxy-D-ribose 1-phosphate + Hypoxanthine | cytosol | 2.4.2.1, 2.4.2.4 | Fusobacterium_nucleatum_subsp_animalis_ATCC_51191.fna.RAST.CDS.2678 | -
PUNP5: Purine-Nucleoside Phosphorylase (Inosine) | Inosine + phosphate <-> Hypoxanthine + alpha-D-Ribose 1-phosphate | cytosol | 2.4.2.1, 2.4.2.15 | Fusobacterium_nucleatum_subsp_animalis_ATCC_51191.fna.RAST.CDS.2678 | -
PUNP3: Purine-Nucleoside Phosphorylase (Guanosine) | Guanosine + phosphate <-> Guanine + alpha-D-Ribose 1-phosphate | cytosol | 2.4.2.1, 2.4.2.15 | Fusobacterium_nucleatum_subsp_animalis_ATCC_51191.fna.RAST.CDS.2678 | -
XPPTr: Xanthine phosphoribosyltransferase, reversible | Diphosphate + Xanthosine 5-phosphate <-> 5-Phospho-alpha-D-ribose 1-diphosphate + Xanthine | cytosol | 2.4.2.22, 2.4.2.8 | Fusobacterium_nucleatum_subsp_animalis_ATCC_51191.fna.RAST.CDS.2611 | -